Protein modification > phosphorylation > CMGC protein kinase superfamily > CDK protein kinase families > protein kinase (CDKF/CDK20)
Oryza sativa Kitaake, MapMan bin assignment (PLAZA 5.0)

Identifier: 18.4.3.1.6
Parent bin: Protein modification > phosphorylation > CMGC protein kinase superfamily > CDK protein kinase families

Genes assigned to this bin (1):
- OsKitaake06g142200
